Ectoine biosynthesis in Gimesia benthica

Class: Amine and polyamine biosynthesis. Proteins placed by automatic annotation (unreviewed entries).

Sub-pathway: L-ectoine from L-aspartate 4-semialdehyde
Step 1 of 3: diaminobutyrate--2-oxoglutarate transaminase (EC 2.6.1.76). Genes: ectB (F1728_22035, A0A6I6AJ89)
  L-2,4-diaminobutanoate + 2-oxoglutarate = L-aspartate 4-semialdehyde + L-glutamate [RHEA:11160]
Step 2 of 3: diaminobutyrate acetyltransferase (EC 2.3.1.178). Genes: ectA (F1728_22040, A0A6I6AHY4)
  L-2,4-diaminobutanoate + acetyl-CoA = (2S)-4-acetamido-2-aminobutanoate + CoA + H(+) [RHEA:16901]
Step 3 of 3: ectoine synthase (EC 4.2.1.108). Genes: ectC (F1728_22030, A0A6I6AJ20), ectC (F1728_24210, A0A6I6AKA8)
  (2S)-4-acetamido-2-aminobutanoate = L-ectoine + H2O [RHEA:17281]
